MapMan bin: Cell cycle organisation > cytokinesis > phragmoplast disassembly > Katanin ATP-dependent microtubule severing complex > catalytic component
Species: Pisum sativum
Database: MapMan bin assignment (PLAZA 5.0)
Identifier: 13.4.4.2.1
Parent bin: Cell cycle organisation > cytokinesis > phragmoplast disassembly > Katanin ATP-dependent microtubule severing complex

Genes assigned to this bin (1):
- Psat7g253560
